Histidine metabolism in unclassified Oscillospiraceae (metagenomic species pangenome msp_0902)
Subsystem of Gut microbiome atlas model msp_0902, a genome-scale metabolic model of unclassified Oscillospiraceae (metagenomic species pangenome msp_0902). It holds 4 reactions.
The model file names no subsystems; reactions are grouped by the subsystem or pathway that their identifiers have in BiGG, VMH, KEGG or MetaCyc, so a group may be only a fragment of its pathway.

1. L-Histidinol-phosphate phosphohydrolase (rxn02160), EC 3.1.3.15
   H2O + L-histidinol-phosphate => Phosphate + H+ + L-Histidinol  (cytosol)

2. 5-Amino-2-oxopentanoate:2-oxoglutarate aminotransferase (rxn02320), EC 2.6.1.9
   2-Oxoglutarate + L-histidinol-phosphate <=> L-Glutamate + imidazole acetol-phosphate  (cytosol)

3. Phosphoribosyl-ATP pyrophosphohydrolase (rxn02834), EC 3.6.1.31
   H2O + Phosphoribosyl-ATP => PPi + Phosphoribosyl-AMP  (cytosol)

4. 1-(5-phospho-D-ribosyl)-AMP 1,6-hydrolase (rxn02835), EC 3.5.4.19
   H2O + Phosphoribosyl-AMP <=> phosphoribosylformiminoaicar-phosphate  (cytosol)